Porphyrin and chlorophyll metabolism in Methanobacterium formicicum
Subsystem of KBase model GCF_000762265.1, a genome-scale metabolic model of Methanobacterium formicicum. It holds 31 reactions and 17 genes.
The model file names no subsystems; reactions are grouped by the subsystem or pathway that their identifiers have in BiGG, VMH, KEGG or MetaCyc, so a group may be only a fragment of its pathway.

1. S-Adenosyl-L-methionine:precorrin-4 C20-methyltransferase, EC 2.1.1.130
   S-Adenosyl-L-methionine + Precorrin 2 <-> S-Adenosyl-homocysteine + H+ + Precorrin 3A  (cytosol)
   Genes: cobI
   KEGG R03948

2. cobalt-precorrin-4 methyltransferase, EC 2.1.1.133
   S-Adenosyl-L-methionine + Cobalt-precorrin 4 <-> S-Adenosyl-homocysteine + H+ + Cobalt-precorrin 5  (cytosol)
   Genes: cobM
   KEGG R05810

3. S-Adenosyl-L-methionine:1-precorrin-6Y C5,15-methyltransferase (C-12-decarboxylating), EC 2.1.1.132
   2 S-Adenosyl-L-methionine + Precorrin 6B <-> CO2 + 2 S-Adenosyl-homocysteine + 2 H+ + Precorrin 8  (cytosol)
   Genes: cbiT
   KEGG R05149

4. S-adenosyl-L-methionine:precorrin-4 C11 methyltransferase, EC 2.1.1.133
   S-Adenosyl-L-methionine + Precorrin 4 <-> S-Adenosyl-homocysteine + H+ + Precorrin 5  (cytosol)
   Genes: cobM
   KEGG R05181

5. S-Adenosyl-L-methionine:precorrin-3B C17-methyltransferase, EC 2.1.1.131
   S-Adenosyl-L-methionine + Precorrin 3B <-> S-Adenosyl-homocysteine + 2 H+ + Precorrin 4  (cytosol)
   Genes: cobJ
   KEGG R05180

6. precorrin-3B C17-methyltransferase, EC 2.1.1.131
   S-Adenosyl-L-methionine + Cobalt-precorrin 3 <-> S-Adenosyl-homocysteine + Cobalt-precorrin 4  (cytosol)
   Genes: cobJ
   KEGG R05809

7. S-adenosyl-L-methionine:precorrin-7 C15-methyltransferase (C-12-decarboxylating), EC 2.1.1.196
   S-Adenosyl-L-methionine + Cobalt-precorrin 7 <-> CO2 + S-Adenosyl-homocysteine + Cobalt-precorrin 8  (cytosol)
   Genes: cbiT
   KEGG R07775

8. precorrin-8X methylmutase, EC 5.4.1.2, 5.4.99.60
   2 H+ + Cobalt-precorrin 8 <-> Cobyrinate  (cytosol)
   Genes: BRM9_RS08255
   KEGG R05814

9. Precorrin 8X 11,12-methylmutase, EC 5.4.1.2, 5.4.99.61
   3 H+ + Precorrin 8 <-> Hydrogenobyrinate  (cytosol)
   Genes: BRM9_RS08255
   KEGG R05177

10. 5-aminolevulinate hydro-lyase (adding 5-aminolevulinate and cyclizing; porphobilinogen-forming), EC 4.2.1.24
   2 5-Aminolevulinate -> 2 H2O + H+ + Porphobilinogen  (cytosol)
   Genes: hemB
   KEGG R00036

11. porphobilinogen:(4-[2-carboxyethyl]-3-[carboxymethyl]pyrrol-2-yl)methyltransferase (hydrolysing), EC 2.5.1.61, 4.3.1.8
   H2O + 4 Porphobilinogen -> 4 NH3 + Hydroxymethylbilane  (cytosol)
   Genes: hemC
   KEGG R00084

12. Hydroxymethylbilane hydro-lyase(cyclizing), EC 4.2.1.75
   Hydroxymethylbilane <-> H2O + UroporphyrinogenIII  (cytosol)
   Genes: BRM9_RS08185
   KEGG R03165

13. Uroporphyrinogen-III carboxy-lyase, EC 4.1.1.37
   4 H+ + UroporphyrinogenIII -> 4 CO2 + CoproporphyrinogenIII  (cytosol)
   KEGG R03197

14. (S)-4-Amino-5-oxopentanoate 4,5-aminomutase, EC 5.4.3.8
   5-Aminolevulinate <-> L-Glutamate1-semialdehyde  (cytosol)
   Genes: hemL
   KEGG R02272

15. L-glutamate-semialdehyde: NADP+ oxidoreductase(L-glutamyl-tRNA(Glu)-forming), EC 1.2.1.70
   NADPH + H+ + L-Glutamyl-tRNA-Glu <-> NADP + L-Glutamate1-semialdehyde + tRNA-Glu  (cytosol)
   Genes: hemA
   KEGG R04109

16. L-Glutamate:tRNA(Glu) ligase (AMP-forming), EC 6.1.1.17, 6.1.1.24
   ATP + L-Glutamate + tRNA-Glu -> PPi + AMP + H+ + L-Glutamyl-tRNA-Glu  (cytosol)
   Genes: BRM9_RS01825
   KEGG R05578

17. adenosylcobyric acid synthase (glutamine-hydrolysing), EC 6.3.5.10
   4 H2O + 4 ATP + 4 L-Glutamine + Adenosyl cobyrinate diamide <-> 4 ADP + 4 Phosphate + 4 L-Glutamate + 4 H+ + Adenosylcobyric acid  (cytosol)
   Genes: cobQ
   KEGG R05225

18. adenosylcobyric acid:(R)-1-aminopropan-2-yl phosphate ligase, EC 6.3.1.10
   ATP + (R)-1-Aminopropan-2-yl phosphate + Adenosylcobyric acid <-> ADP + Phosphate + H+ + Adenosyl cobinamide phosphate  (cytosol)
   Genes: BRM9_RS12055
   KEGG R06529

19. Adenosyl cobinamide phosphate guanyltransferase, EC 2.7.7.62
   GTP + Adenosyl cobinamide phosphate -> PPi + H+ + Adenosylcobinamide-GDP  (cytosol)
   KEGG R05222

20. Adenosylcobalamin 5'-phosphate synthase, EC 2.7.8.26
   alpha-Ribazole + Adenosylcobinamide-GDP <-> H+ + GMP + Calomide  (cytosol)
   Genes: cobS
   KEGG R05223

21. adenosylcobinamide amidohydrolase, EC 3.5.1.90
   1-Aminopropan-2-ol + Adenosylcobyric acid <-> H2O + Adenosyl cobinamide  (cytosol)
   Genes: BRM9_RS08625
   KEGG R05226

22. adenosylcobyric acid:(R)-1-aminopropan-2-ol ligase (ADP-forming), EC 6.3.1.10
   ATP + 1-Aminopropan-2-ol + Adenosylcobyric acid <-> ADP + Phosphate + H+ + Adenosyl cobinamide  (cytosol)
   Genes: BRM9_RS12055
   KEGG R07302

23. Adenosyl cobinamide kinase, EC 2.7.1.156
   ATP + Adenosyl cobinamide -> ADP + H+ + Adenosyl cobinamide phosphate  (cytosol)
   KEGG R05221

24. Nicotinate-nucleotide:dimethylbenzimidazole phospho-D-ribosyltransferase, EC 2.4.2.21
   Nicotinate ribonucleotide + Dimethylbenzimidazole <-> H+ + Niacin + alpha-Ribazole 5'-phosphate  (cytosol)
   Genes: cobT
   KEGG R04148

25. alpha-ribazole 5-phosphate phosphatase, EC 3.1.3.73
   H2O + alpha-Ribazole 5'-phosphate -> Phosphate + alpha-Ribazole  (cytosol)
   KEGG R04594

26. precorrin-6Y:NADP+ oxidoreductase, EC 1.3.1.54
   NADP + Precorrin 6B <-> NADPH + H+ + Precorrin 6A  (cytosol)
   Genes: cobK
   KEGG R05150

27. precorrin-6A reductase, EC 1.3.1.54
   NADPH + H+ + Cobalt-precorrin 6 <-> NADP + Cobalt-precorrin 6B  (cytosol)
   Genes: cobK
   KEGG R05812

28. protoheme ferro-lyase (protoporphyrin-forming), EC 4.99.1.1
   Protoporphyrin + Fe2+ -> Heme + 2 H+  (cytosol)
   KEGG R00310

29. S-Adenosyl-L-methionine:uroporphyrin-III C-methyltransferase, EC 1.3.1.76
   NAD + Precorrin 2 -> NADH + 2 H+ + Sirohydrochlorin  (cytosol)
   KEGG R03947

30. S-Adenosyl-L-methionine:uroporphyrin-III C-methyltransferase, EC 4.99.1.4
   Sirohydrochlorin + Fe2+ -> 2 H+ + Siroheme  (cytosol)
   KEGG R02864

31. ATP:cobinamide Cobeta-adenosyltransferase, EC 2.5.1.17
   ATP + H+ + Cobinamide -> Triphosphate + Adenosyl cobinamide  (cytosol)
   KEGG R07268

Genes: cobM, BRM9_RS12055, cobI, hemC, BRM9_RS08185, BRM9_RS01825, hemB, hemL, cobQ, BRM9_RS08255, cbiT, cobS, cobJ, BRM9_RS08625, cobT, cobK, hemA